Organism: Snuella sedimenti. Proteins placed by automatic annotation (unreviewed entries).

Sub-pathway: L-cysteine from L-serine
Step 2 of 2: cysteine synthase (EC 2.5.1.47). Genes: cysM (JF259_00730, A0A8J7J082)
  O-acetyl-L-serine + hydrogen sulfide = L-cysteine + acetate [RHEA:14829]

Pathway: L-cysteine biosynthesis (amino-acid biosynthesis) in Snuella sedimenti.
